# MAG
Organism: Canis lupus familiaris

Ligands in cell-cell communication lists:
FN1 (Fibronectin (Fragment)): listed by ConnectomeDB2025; inferred from the human pair; PMID 11423128